One subsystem of EMBL GEMs Zunongwangia atlantica 22II14 10F7, a genome-scale metabolic model of Zunongwangia atlantica 22II14 10F7: 7 reactions and 13 genes.
The model file names no subsystems; reactions are grouped by the subsystem or pathway that their identifiers have in BiGG, VMH, KEGG or MetaCyc, so a group may be only a fragment of its pathway.

1. D-serine dehydrogenase
   NADP+ + D-Serine ⇌ 2-Aminomalonate semialdehyde + H+ + NADPH  (cytosol)
   Genes: WP_084843106.1

2. L-serine dehydrogenase, EC 1.1.1.276
   NADP+ + L-Serine ⇌ 2-Aminomalonate semialdehyde + H+ + NADPH  (cytosol)
   Genes: WP_084840738.1 or WP_084843106.1

3. Glycine hydroxymethyltransferase, reversible, EC 2.1.2.1
   L-Serine + 5,6,7,8-Tetrahydrofolate ⇌ Glycine + H2O + 5,10-Methylenetetrahydrofolate  (cytosol)
   Genes: WP_084842686.1

4. Glycine C-acetyltransferase, EC 2.3.1.37
   Acetyl-CoA + Glycine ⇌ L-2-Amino-3-oxobutanoate + CoA  (cytosol)
   Genes: WP_084841174.1 or WP_084842227.1 or WP_084842750.1

5. Phosphoglycerate dehydrogenase, EC 1.1.1.95
   3-Phospho-D-glycerate + NAD+ → 3-Phosphohydroxypyruvate + H+ + NADH  (cytosol)
   Genes: WP_084840257.1 or WP_084841546.1 or WP_084842115.1 or WP_084842401.1

6. Phosphoserine transaminase, EC 2.6.1.52
   3-Phosphohydroxypyruvate + L-Glutamate → 2-Oxoglutarate + O-Phospho-L-serine  (cytosol)
   Genes: WP_084842116.1

7. L-serine deaminase, EC 4.3.1.19
   L-Serine → Ammonium + Pyruvate  (cytosol)
   Genes: WP_084839706.1 or WP_084840164.1

Subsystem: Glycine and Serine Metabolism